Phenylalanine biosynthesis I

Organism: Hordeum vulgare
Source: Plant Reactome R-HVU-1119389; GO: obsolete L-phenylalanine biosynthetic process from chorismate via phenylpyruvate (GO:0033585)

Inferred computationally, by protein orthology, from the curated rice pathway; names of forms and residue numbers follow that pathway's proteins.

Part of: Amino acid biosynthesis

Steps in order:

Step 1. chorismate mutase
Equation: CRSM [plastid stroma] -> prephenate [cytosol]
Catalysed by: chorismate mutase [cytosol], chorismate mutase activity (EC 5.4.99.5)
Where:
  CRSM = chorismic acid
  prephenate = prephenic acid
  chorismate mutase = any of LOC123401713, LOC123444487, LOC123412445
Leads to: step 2

Step 2. prephenate dehydratase
Equation: prephenate -> phenylpyruvate + H2O + CO2
Compartment: cytosol
Catalysed by: prephenate dehydratase, prephenate dehydratase activity (EC 4.2.1.51)
Where:
  phenylpyruvate = keto-phenylpyruvic acid
  prephenate dehydratase = any of LOC123452068, LOC123435209, LOC123424583, LOC123448945
Leads to: step 3

Step 3. aromatic amino acid transferase
Equation: phenylpyruvate + L-Glu -> L-Phe + 2OG
Compartment: cytosol
Catalysed by: aminotransferase / tyrosine aminotransferase, aromatic-amino-acid:2-oxoglutarate transaminase activity (EC 2.6.1.57)
Where:
  L-Glu = L-glutamate(1-)
  L-Phe = L-phenylalanine zwitterion
  2OG = 2-oxoglutarate(2-)
  aminotransferase / tyrosine aminotransferase = any of LOC123404479, HORVU.MOREX.r3.6HG0573760, LOC123406324, LOC123412409, LOC123448372
Leads on, in another pathway, to: Conversion of cytosolic phenylpyruvate into phenylacetaldehyde (in Phenylalanine degradation III); Phenylalanine ammonia-lyase (in Phenylpropanoid biosynthesis, initial reactions)

Members (12): HORVU.MOREX.r3.6HG0573760, LOC123401713, LOC123404479, LOC123406324, LOC123412409, LOC123412445, LOC123424583, LOC123435209, LOC123444487, LOC123448372, LOC123448945, LOC123452068